One subsystem of EMBL GEMs Melissococcus plutonius S1, a genome-scale metabolic model of Melissococcus plutonius S1: 10 reactions and 8 genes.
The model file names no subsystems; reactions are grouped by the subsystem or pathway that their identifiers have in BiGG, VMH, KEGG or MetaCyc, so a group may be only a fragment of its pathway.

1. Arabinose reductase, EC 1.1.1.2, 1.1.1.21
   L-Arabinose + H+ + NADPH <-> NADP+ + L Arabinitol  (cytosol)
   Genes: WP_013773905.1

2. Beta glucosidase  cellobiose, EC 3.2.1.21, 3.2.1.74
   H2O + Cellobiose -> 2 D-Glucose  (extracellular space)
   Genes: WP_013774647.1

3. Beta glucosidase  methyl alpha D glucoside, EC 3.2.1.21
   H2O + Alpha Methyl D glucoside -> D-Glucose + Methanol  (extracellular space)
   Genes: WP_013774647.1

4. Beta glucosidase, EC 3.2.1.21
   H2O + Beta Methylglucoside -> D-Glucose + Methanol  (extracellular space)
   Genes: WP_013774647.1

5. Glyoxalate carboligase, EC 4.1.1.47
   2 Glyoxylate + H+ -> CO2 + 2 Hydroxy 3 oxopropanoate  (cytosol)
   Genes: WP_013774082.1

6. 2 hydroxy 3 oxopropionate reductase  NAD, EC 1.1.1, 1.1.1.60
   (R)-Glycerate + NAD+ <-> H+ + NADH + 2 Hydroxy 3 oxopropanoate  (cytosol)
   Genes: WP_013773472.1

7. Gluconokinase, EC 2.7.1.12
   ATP + D Gluconate -> 6-Phospho-D-gluconate + ADP + H+  (cytosol)
   Genes: WP_048589764.1

8. Alpha N arabinofuranosidase
   3 H2O + Alpha L Arabinan -> 3 L-Arabinose  (extracellular space)
   Genes: WP_048589610.1

9. B phosphoglucomutase, EC 5.4.2.6
   Beta D glucose 6 phosphate <-> Beta D Glucose 1 phosphate  (cytosol)
   Genes: pgmB [WP_013774727_1]

10. Salicin 6 phosphate glucohydrolase, EC 3.2.1.86
   H2O + Salicin 6-phosphate -> D-Glucose 6-phosphate + 2 Hydroxymethyl phenol  (cytosol)
   Genes: WP_048665682.1

Subsystem: Carbohydrates and related molecules